A KEGG organism pathway
Organism: Streptomyces finlayi (Prokaryotes > Bacteria > Actinomycetota > Streptomyces)
The steps and any description are KEGG's general ones. This genome's genes are matched to them by orthology.

[Reactions]
- Isochorismate => Salicylate. Isochorismate <=> Salicylate + Pyruvate (R06602, EC 4.2.99.21). Catalysed by salicylate synthetase: F0344_07330.

[Compounds on the reference map, across all species]
Citrate; 2,3-Dihydroxybenzoate; 3,4-Dihydroxybenzoate; Chorismate; Spermidine; Salicylate; Isochorismate; 3-Dehydroshikimate; (2S,3S)-2,3-Dihydro-2,3-dihydroxybenzoate; Enterochelin; Vibriobactin; Pyochelin; Yersiniabactin; Mycobactin S; Corynebactin; Myxochelin A; Myxochelin B; 3,4-Dihydroxybenzoyl-[aryl-carrier protein]; (3,4-Dihydroxybenzoyl)adenylate; N-Citryl-spermidine; N1-(3,4-Dihydroxybenzoyl)-N8-citryl spermidine; N8,N'8-Citryl-bis(spermidine); N1-(3,4-Dihydroxybenzoyl)-N8,N'8-citryl-bis(spermidine); Petrobactin

Name of this pathway: Biosynthesis of siderophore group nonribosomal peptides - Streptomyces finlayi
KEGG pathway sfiy01053
Class: Metabolism > Metabolism of terpenoids and polyketides

[Related pathways]
- Phenylalanine, tyrosine and tryptophan biosynthesis
